MapMan bin: Solute transport > channels > MIP family
Species: Glycine max
Database: MapMan bin assignment (PLAZA 5.0)
Identifier: 24.3.1
Parent bin: Solute transport > channels
Child terms with annotated genes: Solute transport > channels > MIP family > Nodulin-26-like intrinsic protein (NIP) (19); Solute transport > channels > MIP family > plasma membrane intrinsic protein (PIP) (26); Solute transport > channels > MIP family > tonoplast intrinsic protein (TIP) (22); Solute transport > channels > MIP family > small basic intrinsic protein (SIP) (8); Solute transport > channels > MIP family > X-intrinsic protein (XIP) (3)

Solute transport > channels > MIP family > Nodulin-26-like intrinsic protein (NIP) (19):
NIP4-2, NIP1-8, LOC100804356, NIP7-1, Glyma.07G024400, NIP1-2, NIP2-2, LOC100819179, NIP1-4, NIP1-1, NIP2-1, NIP6-2, NIP3-1, NIP1-6, N-26, NIP5-2, NIP6-3, Glyma.07G024700, NIP4-1

Solute transport > channels > MIP family > plasma membrane intrinsic protein (PIP) (26):
- Glyma.05G208941
- LOC100806988 (probable aquaporin PIP-type 7a)
- PIP1-1 (aquaporin PIP1-1)
- PIP1-10 (aquaporin PIP1-10)
- PIP1-2 (aquaporin PIP1-2)
- PIP1-3 (aquaporin PIP1-3)
- PIP1-4 (aquaporin PIP1-4)
- PIP1-5 (aquaporin PIP1-5)
- PIP1-6 (aquaporin PIP1-6)
- PIP1-7 (aquaporin PIP1-7)
- PIP1-8 (aquaporin PIP1-8)
- PIP1-9 (aquaporin PIP1-9)
- PIP2-1 (aquaporin PIP2-1)
- PIP2-10 (aquaporin PIP2-10)
- PIP2-11 (aquaporin PIP2-11)
- PIP2-12 (aquaporin PIP2-12)
- PIP2-13 (aquaporin PIP2-13)
- PIP2-14 (aquaporin PIP2-14)
- PIP2-2 (aquaporin PIP2-2)
- PIP2-3 (aquaporin PIP2-3)
- PIP2-4 (aquaporin PIP2-4)
- PIP2-5 (aquaporin PIP2-5)
- PIP2-6 (aquaporin PIP2-6)
- PIP2-7 (aquaporin PIP2-7)
- PIP2-8 (aquaporin PIP2-8)
- PIP2-9 (aquaporin PIP2-9)

Solute transport > channels > MIP family > tonoplast intrinsic protein (TIP) (22):
- LOC100306092 (aquaporin TIP2-3)
- LOC100527333 (aquaporin TIP2-2)
- LOC100527338 (aquaporin TIP2-1)
- LOC100527509 (aquaporin TIP1-8)
- LOC100777419 (aquaporin TIP1-4)
- LOC100777964 (aquaporin TIP2-7)
- LOC100780065 (aquaporin TIP1-2)
- LOC100788583 (aquaporin TIP1-1)
- LOC100793258 (aquaporin TIP4-2)
- LOC100797632 (aquaporin TIP3-4)
- LOC100805635 (aquaporin TIP2-5)
- LOC100805863 (aquaporin TIP3-2)
- LOC100814469 (aquaporin TIP3-3)
- LOC100817450 (aquaporin TIP3-1)
- LOC100817754 (aquaporin TIP2-1-like)
- LOC100818197 (aquaporin TIP1-3)
- LOC100820403 (aquaporin TIP1-9)
- LOC547794 (nodulin-26)
- SPCP1 (nodulin-26)
- TIP2-4 (aquaporin TIP2-4)
- TIP4-1 (aquaporin TIP4-1)
- TIP5-1 (aquaporin TIP5-1)

Solute transport > channels > MIP family > small basic intrinsic protein (SIP) (8):
SIP2-2, SIP1-2, LOC100775829, SIP1-1, SIP1-3, SIP1-4, SIP2-1, SIP1-6

Solute transport > channels > MIP family > X-intrinsic protein (XIP) (3):
- LOC100794978 (probable aquaporin PIP2-6)
- XIP1-1 (aquaporin XIP1-1)
- XIP1-2 (aquaporin XIP1-2)
